# Folate biosynthesis - Palaeococcus pacificus
KEGG pathway ppac00790
Organism: Palaeococcus pacificus (Prokaryotes > Archaea > Methanobacteriota > Palaeococcus)
Derived from the reference map by orthology, which does not show that the pathway is active here.
Class: Metabolism > Metabolism of cofactors and vitamins

## Molybdenum cofactor biosynthesis, GTP => molybdenum cofactor (module M00880, complete in this genome)
1) GTP => (8S)-3',8-Cyclo-7,8-dihydroguanosine 5'-triphosphate. GTP + S-Adenosyl-L-methionine + Reduced acceptor <=> (8S)-3',8-Cyclo-7,8-dihydroguanosine 5'-triphosphate + 5'-Deoxyadenosine + L-Methionine + Acceptor (R09394, EC 4.1.99.22). Catalysed by GTP 3',8-cyclase: PAP_07490.
2) (8S)-3',8-Cyclo-7,8-dihydroguanosine 5'-triphosphate => Precursor Z. (8S)-3',8-Cyclo-7,8-dihydroguanosine 5'-triphosphate + H2O <=> Precursor Z + Diphosphate (R11372, EC 4.6.1.17). Catalysed by cyclic pyranopterin monophosphate synthase: PAP_02830.
3) Precursor Z => Molybdopterin. Precursor Z + 2 Thiocarboxy-[sulfur-carrier protein] <=> Molybdopterin + 2 Sulfur-carrier protein (R09395, EC 2.8.1.12). Catalysed by molybdopterin synthase catalytic subunit: PAP_01375.
4) Molybdopterin => Adenylated molybdopterin. ATP + Molybdopterin <=> Diphosphate + Adenylated molybdopterin (R09726, EC 2.7.7.75). Catalysed by molybdopterin adenylyltransferase: PAP_06570.
5) Adenylated molybdopterin => Molybdoenzyme molybdenum cofactor. Adenylated molybdopterin + Molybdate <=> Molybdoenzyme molybdenum cofactor + AMP + H2O (R09735, EC 2.10.1.1). Catalysed by molybdopterin molybdotransferase: PAP_06565, PAP_07745.

## Further reactions
  6-(Hydroxymethyl)-7,8-dihydropterin => 6-Hydroxymethyl-7,8-dihydropterin diphosphate. ATP + 6-(Hydroxymethyl)-7,8-dihydropterin <=> AMP + 6-Hydroxymethyl-7,8-dihydropterin diphosphate (R03503, EC 2.7.6.3). Catalysed by 2-amino-4-hydroxy-6-hydroxymethyldihydropteridine diphosphokinase: PAP_06330.
  6-(Hydroxymethyl)-7,8-dihydropterin => Dihydropteroate. 6-(Hydroxymethyl)-7,8-dihydropterin + 4-Aminobenzoate <=> Dihydropteroate + H2O (R03066, EC 2.5.1.15). Catalysed by dihydropteroate synthase: PAP_08090.
  6-Hydroxymethyl-7,8-dihydropterin diphosphate => Dihydropteroate. 6-Hydroxymethyl-7,8-dihydropterin diphosphate + 4-Aminobenzoate <=> Diphosphate + Dihydropteroate (R03067, EC 2.5.1.15). Catalysed by dihydropteroate synthase: PAP_08090.
  GTP => 2,5-Diamino-6-(5-phospho-D-ribosylamino)pyrimidin-4(3H)-one. GTP + 4 H2O <=> Formate + 2,5-Diamino-6-(5-phospho-D-ribosylamino)pyrimidin-4(3H)-one + 2 Orthophosphate (R00425, EC 3.5.4.25). Catalysed by 3,4-dihydroxy 2-butanone 4-phosphate synthase / GTP cyclohydrolase II: PAP_00640.
  7,8-Dihydroneopterin 3'-triphosphate => 6-Carboxy-5,6,7,8-tetrahydropterin. 7,8-Dihydroneopterin 3'-triphosphate + H2O <=> 6-Carboxy-5,6,7,8-tetrahydropterin + Acetaldehyde + Triphosphate (R09959, EC 4.1.2.50). Catalysed by 6-pyruvoyltetrahydropterin/6-carboxytetrahydropterin synthase: PAP_06465.
  6-Carboxy-5,6,7,8-tetrahydropterin => 7-Carboxy-7-carbaguanine. 6-Carboxy-5,6,7,8-tetrahydropterin <=> 7-Carboxy-7-carbaguanine + Ammonia (R10002, EC 4.3.99.3). Catalysed by 7-carboxy-7-deazaguanine synthase: PAP_05990.
  7-Carboxy-7-carbaguanine => 7-Cyano-7-carbaguanine. 2 ATP + Ammonia + 7-Carboxy-7-carbaguanine <=> 2 AMP + 2 Diphosphate + 7-Cyano-7-carbaguanine (R09978, EC 6.3.4.20). Catalysed by 7-cyano-7-deazaguanine synthase: PAP_04345.
  7,8-Dihydroneopterin 3'-triphosphate => 6-Pyruvoyltetrahydropterin. 7,8-Dihydroneopterin 3'-triphosphate <=> 6-Pyruvoyltetrahydropterin + Triphosphate (R04286, EC 4.2.3.12). Catalysed by 6-pyruvoyltetrahydropterin/6-carboxytetrahydropterin synthase: PAP_06465.
  GTP => 7,8-Dihydroneopterin 2',3'-cyclic phosphate. GTP + H2O <=> 7,8-Dihydroneopterin 2',3'-cyclic phosphate + Formate + Diphosphate (R10348, EC 3.5.4.39). Catalysed by GTP cyclohydrolase IV: PAP_06000.
  Dihydroneopterin phosphate => 6-(Hydroxymethyl)-7,8-dihydropterin. Dihydroneopterin phosphate <=> 6-(Hydroxymethyl)-7,8-dihydropterin + Glycolaldehyde phosphate (R11718, EC 4.1.2.59). Catalysed by dihydroneopterin phosphate aldolase: PAP_06685.
  4-(beta-D-Ribofuranosyl)aniline 5'-phosphate + 6-Hydroxymethyl-7,8-dihydropterin diphosphate => N-[(7,8-Dihydropterin-6-yl)methyl]-4-(beta-D-ribofuranosyl)aniline 5'-phosphate. 6-Hydroxymethyl-7,8-dihydropterin diphosphate + 4-(beta-D-Ribofuranosyl)aniline 5'-phosphate <=> N-[(7,8-Dihydropterin-6-yl)methyl]-4-(beta-D-ribofuranosyl)aniline 5'-phosphate + Diphosphate (R10339, EC 2.5.1.105). Catalysed by 7,8-dihydropterin-6-yl-methyl-4-(beta-D-ribofuranosyl)aminobenzene 5'-phosphate synthase: PAP_06080.
  Molybdoenzyme molybdenum cofactor => Guanylyl molybdenum cofactor. Molybdoenzyme molybdenum cofactor + GTP <=> Guanylyl molybdenum cofactor + Diphosphate (R11581, EC 2.7.7.77). Catalysed by molybdenum cofactor guanylyltransferase: PAP_01390.
  7,8-Dihydromethanopterin => 5,6,7,8-Tetrahydromethanopterin. 5,6,7,8-Tetrahydromethanopterin + Acceptor <=> 7,8-Dihydromethanopterin + Reduced acceptor (R10802, EC 1.5.99.15). Catalysed by dihydromethanopterin reductase (acceptor): PAP_04215.
  5-Phospho-alpha-D-ribose 1-diphosphate + 4-Hydroxybenzoate => 4-(beta-D-Ribofuranosyl)phenol 5'-phosphate. 5-Phospho-alpha-D-ribose 1-diphosphate + 4-Hydroxybenzoate <=> 4-(beta-D-Ribofuranosyl)phenol 5'-phosphate + CO2 + Diphosphate (R11102, EC 2.4.2.54). Catalysed by beta-ribofuranosylaminobenzene 5'-phosphate synthase: PAP_03835.

## Modules complete in this genome
  Molybdenum cofactor biosynthesis, GTP => molybdenum cofactor (M00880)
